# Tyrosine metabolism - Hemicordylus capensis (graceful crag lizard)
KEGG pathway hcg00350
Organism: Hemicordylus capensis (graceful crag lizard) (Eukaryotes > Animals > Reptiles > Squamata)
Derived from the reference map by orthology, which does not show that the pathway is active here.
Class: Metabolism > Amino acid metabolism

## Tyrosine degradation, tyrosine => homogentisate (module M00044, complete in this genome)
1. L-Tyrosine => 3-(4-Hydroxyphenyl)pyruvate. L-Tyrosine + 2-Oxoglutarate <=> 3-(4-Hydroxyphenyl)pyruvate + L-Glutamate (R00734, EC 2.6.1.1, 2.6.1.5). Catalysed by tyrosine aminotransferase: TAT (128334132); aspartate aminotransferase, cytoplasmic: GOT1L1 (128333512), GOT1 (128351767); aspartate aminotransferase, mitochondrial: GOT2 (128334423). Alternatively: L-Tyrosine + H2O + Oxygen <=> 3-(4-Hydroxyphenyl)pyruvate + Ammonia + Hydrogen peroxide (R00729, EC 1.4.3.2). Catalysed by L-amino-acid oxidase: 128343970, 128343971, 128343972, 128343973, 128344479.
2. 3-(4-Hydroxyphenyl)pyruvate => Homogentisate. 3-(4-Hydroxyphenyl)pyruvate + Oxygen <=> Homogentisate + CO2 (R02521, EC 1.13.11.27). Catalysed by 4-hydroxyphenylpyruvate dioxygenase: HPD (128338144).
3. Homogentisate => 4-Maleylacetoacetate. Homogentisate + Oxygen <=> 4-Maleylacetoacetate (R02519, EC 1.13.11.5). Catalysed by homogentisate 1,2-dioxygenase: HGD (128347930).
4. 4-Maleylacetoacetate <=> 4-Fumarylacetoacetate (R03181, EC 5.2.1.2). Catalysed by maleylacetoacetate isomerase: GSTZ1 (128341054).
5. 4-Fumarylacetoacetate => Acetoacetate + Fumarate. Acetoacetate + Fumarate <=> 4-Fumarylacetoacetate + H2O (R01364, EC 3.7.1.2). Catalysed by fumarylacetoacetase: FAH (128334680).

## Catecholamine biosynthesis, tyrosine => dopamine => noradrenaline => adrenaline (module M00042, complete in this genome)
1. L-Tyrosine => 3,4-Dihydroxy-L-phenylalanine. L-Tyrosine + Oxygen <=> 3,4-Dihydroxy-L-phenylalanine + H2O (R00731, EC 1.14.18.1). Catalysed by tyrosinase: TYR (128349049). Alternatively: Tetrahydrobiopterin + L-Tyrosine + Oxygen <=> 3,4-Dihydroxy-L-phenylalanine + Dihydrobiopterin + H2O (R01815, EC 1.14.16.2). Catalysed by tyrosine 3-monooxygenase: 128327450, TH (128340985).
2. 3,4-Dihydroxy-L-phenylalanine => Dopamine. 3,4-Dihydroxy-L-phenylalanine <=> Dopamine + CO2 (R02080, EC 4.1.1.28). Catalysed by aromatic-L-amino-acid/L-tryptophan decarboxylase: DDC (128330394).
3. Dopamine => L-Noradrenaline. Dopamine + 2 Ascorbate + Oxygen <=> L-Noradrenaline + 2 Monodehydroascorbate + H2O (R02535, EC 1.14.17.1). Catalysed by dopamine beta-monooxygenase: DBH (128338782).
4. L-Noradrenaline => L-Adrenaline. S-Adenosyl-L-methionine + L-Noradrenaline <=> S-Adenosyl-L-homocysteine + L-Adrenaline (R02533, EC 2.1.1.28). Catalysed by phenylethanolamine N-methyltransferase: PNMT (128330746).

## Thyroid hormone biosynthesis, tyrosine => triiodothyronine/thyroxine (module M00043, complete in this genome)
1. L-Tyrosine => 3-Iodo-L-tyrosine. Hydroiodic acid + 3-Iodo-L-tyrosine <=> Iodine + L-Tyrosine (R03539, EC 1.11.1.8). Catalysed by thyroid peroxidase: 128339342, TPO (128340645).
2. 3-Iodo-L-tyrosine => 3,5-Diiodo-L-tyrosine. Hydroiodic acid + 3,5-Diiodo-L-tyrosine <=> 3-Iodo-L-tyrosine + Iodine (R03973, EC 1.11.1.8). Catalysed by thyroid peroxidase: 128339342, TPO.
3. 3,5-Diiodo-L-tyrosine => Triiodothyronine. 3-Iodo-L-tyrosine + 3,5-Diiodo-L-tyrosine + Hydrogen peroxide <=> Triiodothyronine + Dehydroalanine + 2 H2O (R03953, EC 1.11.1.8). Catalysed by thyroid peroxidase: 128339342, TPO.
4. From the product of step 2: 3,5-Diiodo-L-tyrosine => Thyroxine. 2 3,5-Diiodo-L-tyrosine + Hydrogen peroxide <=> Thyroxine + Dehydroalanine + 2 H2O (R03208, EC 1.11.1.8). Catalysed by thyroid peroxidase: 128339342, TPO.

## Further reactions
3,4-Dihydroxyphenylacetaldehyde => 3,4-Dihydroxyphenylacetate. 3,4-Dihydroxyphenylacetaldehyde + NAD+ + H2O <=> 3,4-Dihydroxyphenylacetate + NADH + H+ (R03300, EC 1.2.1.5). Catalysed by aldehyde dehydrogenase (NAD(P)+): ALDH3B1 (128341128).
3,4-Dihydroxyphenylacetate => Homovanillate. S-Adenosyl-L-methionine + 3,4-Dihydroxyphenylacetate <=> S-Adenosyl-L-homocysteine + Homovanillate (R03304, EC 2.1.1.6). Catalysed by catechol O-methyltransferase: COMT (128337866), TOMT (128351560).
3,4-Dihydroxyphenylacetaldehyde => 3,4-Dihydroxyphenylacetate. 3,4-Dihydroxyphenylacetaldehyde + NADP+ + H2O <=> 3,4-Dihydroxyphenylacetate + NADPH + H+ (R03302, EC 1.2.1.5). Catalysed by aldehyde dehydrogenase (NAD(P)+): ALDH3B1.
L-Dopachrome <=> 5,6-Dihydroxyindole-2-carboxylate (R03673, EC 5.3.3.12). Catalysed by dopachrome tautomerase: DCT (128350521).
5,6-Dihydroxyindole-2-carboxylate => 5,6-Indolequinone-2-carboxylic acid. 2 5,6-Dihydroxyindole-2-carboxylate + Oxygen <=> 2 5,6-Indolequinone-2-carboxylic acid + 2 H2O (R08965, EC 1.14.18.-). Catalysed by tyrosinase-related protein 1: TYRP1 (128347265).
5,6-Dihydroxyindole => Indole-5,6-quinone. 2 5,6-Dihydroxyindole + Oxygen <=> 2 Indole-5,6-quinone + 2 H2O (R04884, EC 1.14.18.1). Catalysed by tyrosinase: TYR.
L-Tyrosine => Tyramine. L-Tyrosine <=> Tyramine + CO2 (R00736, EC 4.1.1.28). Catalysed by aromatic-L-amino-acid/L-tryptophan decarboxylase: DDC.
Tyramine => 4-Hydroxyphenylacetaldehyde. Tyramine + H2O + Oxygen <=> 4-Hydroxyphenylacetaldehyde + Ammonia + Hydrogen peroxide (R02382, EC 1.4.3.21, 1.4.3.4). Catalysed by monoamine oxidase: 128350393, 128350419; primary-amine oxidase: 128329249, 128329250, 128330710, 128331323, 128350614, 128350616, 128350617, 128350618, 128350619.
4-Hydroxyphenylacetaldehyde <=> 4-Hydroxyphenylacetate. 4-Hydroxyphenylacetaldehyde + NAD+ + H2O <=> 4-Hydroxyphenylacetate + NADH + H+ (R02695, EC 1.2.1.5). Catalysed by aldehyde dehydrogenase (NAD(P)+): ALDH3B1.
3-Fumarylpyruvate => Pyruvate + Fumarate. 3-Fumarylpyruvate + H2O <=> Fumarate + Pyruvate (R01085, EC 3.7.1.5). Catalysed by acylpyruvate hydrolase: FAHD1 (128336838).
Gentisate aldehyde => 2,5-Dihydroxybenzoate. 2,5-Dihydroxybenzoate + Hydrogen peroxide <=> Gentisate aldehyde + Oxygen + H2O (R02657, EC 1.2.3.1). Catalysed by aldehyde oxidase: 128330392, AOX1 (128339747).
4-Hydroxyphenylacetaldehyde <=> 4-Hydroxyphenylacetate. 4-Hydroxyphenylacetaldehyde + NADP+ + H2O <=> 4-Hydroxyphenylacetate + NADPH + H+ (R02697, EC 1.2.1.5). Catalysed by aldehyde dehydrogenase (NAD(P)+): ALDH3B1.
L-Tyrosine => Dopaquinone. 3,4-Dihydroxy-L-phenylalanine + L-Tyrosine + Oxygen <=> Dopaquinone + 3,4-Dihydroxy-L-phenylalanine + H2O (R02078, EC 1.14.18.1). Catalysed by tyrosinase: TYR.
3-(4-Hydroxyphenyl)pyruvate <=> 2-Hydroxy-3-(4-hydroxyphenyl)propenoate (R03342, EC 5.3.2.1). Catalysed by phenylpyruvate tautomerase: MIF (128337795).
Dopamine => 3,4-Dihydroxyphenylacetaldehyde. Dopamine + H2O + Oxygen <=> 3,4-Dihydroxyphenylacetaldehyde + Ammonia + Hydrogen peroxide (R04300, EC 1.4.3.21, 1.4.3.4). Catalysed by monoamine oxidase: 128350393, 128350419; primary-amine oxidase: 128329249, 128329250, 128330710, 128331323, 128350614, 128350616, 128350617, 128350618, 128350619.
Dopamine => 3-Methoxytyramine. S-Adenosyl-L-methionine + Dopamine <=> S-Adenosyl-L-homocysteine + 3-Methoxytyramine (R04301, EC 2.1.1.6). Catalysed by catechol O-methyltransferase: COMT, TOMT.
3-Methoxytyramine => 3-Methoxy-4-hydroxyphenylacetaldehyde. 3-Methoxytyramine + H2O + Oxygen <=> 3-Methoxy-4-hydroxyphenylacetaldehyde + Hydrogen peroxide + Ammonia (R04890, EC 1.4.3.4). Catalysed by monoamine oxidase: 128350393, 128350419.
3-Methoxy-4-hydroxyphenylacetaldehyde => Homovanillate. 3-Methoxy-4-hydroxyphenylacetaldehyde + NAD+ + H2O <=> Homovanillate + NADH + H+ (R04888, EC 1.2.1.5). Catalysed by aldehyde dehydrogenase (NAD(P)+): ALDH3B1.
3-Methoxy-4-hydroxyphenylacetaldehyde => Homovanillate. 3-Methoxy-4-hydroxyphenylacetaldehyde + NADP+ + H2O <=> Homovanillate + NADPH + H+ (R04889, EC 1.2.1.5). Catalysed by aldehyde dehydrogenase (NAD(P)+): ALDH3B1.
L-Noradrenaline => 3,4-Dihydroxymandelaldehyde. L-Noradrenaline + H2O + Oxygen <=> 3,4-Dihydroxymandelaldehyde + Ammonia + Hydrogen peroxide (R02532, EC 1.4.3.4). Catalysed by monoamine oxidase: 128350393, 128350419.
3,4-Dihydroxymandelaldehyde <=> 3,4-Dihydroxymandelate. 3,4-Dihydroxymandelaldehyde + NAD+ + H2O <=> 3,4-Dihydroxymandelate + NADH + H+ (R04882, EC 1.2.1.5). Catalysed by aldehyde dehydrogenase (NAD(P)+): ALDH3B1.
3,4-Dihydroxymandelate <=> 3-Methoxy-4-hydroxymandelate. S-Adenosyl-L-methionine + 3,4-Dihydroxymandelate <=> S-Adenosyl-L-homocysteine + 3-Methoxy-4-hydroxymandelate (R04887, EC 2.1.1.6). Catalysed by catechol O-methyltransferase: COMT, TOMT.
3,4-Dihydroxymandelaldehyde <=> 3,4-Dihydroxymandelate. 3,4-Dihydroxymandelaldehyde + NADP+ + H2O <=> 3,4-Dihydroxymandelate + NADPH + H+ (R04883, EC 1.2.1.5). Catalysed by aldehyde dehydrogenase (NAD(P)+): ALDH3B1.
L-Noradrenaline => L-Normetanephrine. S-Adenosyl-L-methionine + L-Noradrenaline <=> S-Adenosyl-L-homocysteine + L-Normetanephrine (R02534, EC 2.1.1.6). Catalysed by catechol O-methyltransferase: COMT, TOMT.
L-Normetanephrine => 3-Methoxy-4-hydroxyphenylglycolaldehyde. L-Normetanephrine + H2O + Oxygen <=> 3-Methoxy-4-hydroxyphenylglycolaldehyde + Ammonia + Hydrogen peroxide (R04893, EC 1.4.3.4). Catalysed by monoamine oxidase: 128350393, 128350419.
3-Methoxy-4-hydroxyphenylglycolaldehyde => 3-Methoxy-4-hydroxymandelate. 3-Methoxy-4-hydroxyphenylglycolaldehyde + NAD+ + H2O <=> 3-Methoxy-4-hydroxymandelate + NADH + H+ (R04891, EC 1.2.1.5). Catalysed by aldehyde dehydrogenase (NAD(P)+): ALDH3B1.
3-Methoxy-4-hydroxyphenylglycolaldehyde => 3-Methoxy-4-hydroxymandelate. 3-Methoxy-4-hydroxyphenylglycolaldehyde + NADP+ + H2O <=> 3-Methoxy-4-hydroxymandelate + NADPH + H+ (R04892, EC 1.2.1.5). Catalysed by aldehyde dehydrogenase (NAD(P)+): ALDH3B1.
L-Adrenaline => 3,4-Dihydroxymandelaldehyde. L-Adrenaline + H2O + Oxygen <=> 3,4-Dihydroxymandelaldehyde + Methylamine + Hydrogen peroxide (R02919, EC 1.4.3.4). Catalysed by monoamine oxidase: 128350393, 128350419.
L-Adrenaline => L-Metanephrine. S-Adenosyl-L-methionine + L-Adrenaline <=> S-Adenosyl-L-homocysteine + L-Metanephrine (R02920, EC 2.1.1.6). Catalysed by catechol O-methyltransferase: COMT, TOMT.
L-Metanephrine => 3-Methoxy-4-hydroxyphenylglycolaldehyde. L-Metanephrine + H2O + Oxygen <=> 3-Methoxy-4-hydroxyphenylglycolaldehyde + Hydrogen peroxide + Methylamine (R04894, EC 1.4.3.4). Catalysed by monoamine oxidase: 128350393, 128350419.
3,4-Dihydroxyphenylethyleneglycol <=> 3,4-Dihydroxymandelaldehyde. 3,4-Dihydroxyphenylethyleneglycol + NAD+ <=> 3,4-Dihydroxymandelaldehyde + NADH + H+ (R04880, EC 1.1.1.1). Catalysed by S-(hydroxymethyl)glutathione dehydrogenase / alcohol dehydrogenase: 128327965; alcohol dehydrogenase 1/7: 128325700, 128327218, 128327898, 128328251, 128328281, 128328543; alcohol dehydrogenase 4: 128327151.
3,4-Dihydroxyphenylethyleneglycol => 3-Methoxy-4-hydroxyphenylethyleneglycol. S-Adenosyl-L-methionine + 3,4-Dihydroxyphenylethyleneglycol <=> S-Adenosyl-L-homocysteine + 3-Methoxy-4-hydroxyphenylethyleneglycol (R04881, EC 2.1.1.6). Catalysed by catechol O-methyltransferase: COMT, TOMT.

## Modules complete in this genome
Thyroid hormone biosynthesis, tyrosine => triiodothyronine/thyroxine (M00043)
Catecholamine biosynthesis, tyrosine => dopamine => noradrenaline => adrenaline (M00042)
Tyrosine degradation, tyrosine => homogentisate (M00044)
